Target: OAS2
Organism: Homo sapiens
Evidence: text mining, prediction, high-throughput screens or automatic expansion of pathway diagrams; not curated as such by hand
Identifier: P29728
Protein name: 2'-5'-oligoadenylate synthase 2

Text-mined or predicted regulation:
- Transcription factors without a cited paper, each regulates transcription of OAS2: CTCF, EGR1, ESR1, GATA3, HNF4A, MITF [PAZAR, DoRothEA confidence D]; E2F1, E2F2, ETV4, JUN, NFKB1 [RegNetwork, TRED, DoRothEA confidence D]; EP300, SUZ12 [ENCODE-distal]